One subsystem of AGORA2 Parabacteroides gordonii DSM 23371, a genome-scale metabolic model of Parabacteroides gordonii DSM 23371, version 2.01: 10 reactions and 8 genes.
Reactions are grouped by the subsystem they have in other AGORA2 strains.

- 5-amino-1-(5-phospho-D-ribosyl)imidazole-4-carboxylate + H+ → 5-amino-1-(5-phospho-D-ribosyl)imidazole + CO2 in the cytoplasm. 5aizc decarboxylase (EC 4.1.1.21), encoded by (g.207225.CDS.1545 and unknown gene) or g.207225.CDS.1545. MetaNetX MNXR81638.
- Adenosine + H2O → Adenine + D-ribose in the cytoplasm. adenosine hydrolase (EC 3.2.2.8), encoded by g.207225.CDS.1183. MetaNetX MNXR68287.
- 2-deoxyadenosine + phosphate ⇌ 2-Deoxy-D-ribose 1-phosphate + Adenine in the cytoplasm. Purine-Nucleoside Phosphorylase (Deoxyadenosine) (EC 2.4.2.1), encoded by g.207225.CDS.4138 or g.207225.CDS.2717. Rhea 27745; KEGG R02557; MetaNetX MNXR103344.
- Deoxyguanosine + phosphate ⇌ 2-Deoxy-D-ribose 1-phosphate + Guanine in the cytoplasm. Purine-Nucleoside Phosphorylase (Deoxyguanosine) (EC 2.4.2.1, 2.4.2.4), encoded by g.207225.CDS.2717 or g.207225.CDS.4138. Rhea 27741; KEGG R01969; MetaNetX MNXR103346.
- Deoxyinosine + phosphate ⇌ 2-Deoxy-D-ribose 1-phosphate + Hypoxanthine in the cytoplasm. Purine-Nucleoside Phosphorylase (Deoxyinosine) (EC 2.4.2.1, 2.4.2.4), encoded by g.207225.CDS.2717 or g.207225.CDS.4138. Rhea 27753; KEGG R02748; MetaNetX MNXR103348.
- Inosine + phosphate ⇌ Hypoxanthine + alpha-D-Ribose 1-phosphate in the cytoplasm. Purine-Nucleoside Phosphorylase (Inosine) (EC 2.4.2.1, 2.4.2.15), encoded by g.207225.CDS.2717 or g.207225.CDS.4138. Rhea 27649; KEGG R01863; MetaNetX MNXR103347.
- Guanosine + phosphate ⇌ Guanine + alpha-D-Ribose 1-phosphate in the cytoplasm. Purine-Nucleoside Phosphorylase (Guanosine) (EC 2.4.2.1, 2.4.2.15), encoded by g.207225.CDS.2717 or g.207225.CDS.4138. Rhea 13236; KEGG R02147; MetaNetX MNXR103345.
- Guanine + H2O + H+ → Ammonium + Xanthine in the cytoplasm. Guanine Deaminase (EC 3.5.4.3), encoded by g.207225.CDS.589. Rhea 14668; KEGG R01676; MetaNetX MNXR100464.
- 5-Phospho-alpha-D-ribose 1-diphosphate + Xanthine → Diphosphate + Xanthosine 5-phosphate in the cytoplasm. xanthine phosphoribosyltransferase (EC 2.4.2.22, 2.4.2.8), encoded by g.207225.CDS.1858 or g.207225.CDS.4438. KEGG R02142; MetaNetX MNXR105243.
- H2O + Ureidoglycine ⇌ Ammonium + (-)-Ureidoglycolate in the cytoplasm. Ureidoglycine aminohydrolase (EC 3.5.3.26), encoded by g.207225.CDS.4501. MetaNetX MNXR84385.

Genes: g.207225.CDS.1545, g.207225.CDS.1183, g.207225.CDS.589, g.207225.CDS.4138, g.207225.CDS.2717, g.207225.CDS.4501, g.207225.CDS.1858, g.207225.CDS.4438

Subsystem: Purine catabolism